EMBL GEMs Halodesulfovibrio aestuarii DSM 10141: Aromatic Compound degradation
Organism: Halodesulfovibrio aestuarii DSM 10141
9 reactions and 1 gene.
The model file names no subsystems; reactions are grouped by the subsystem or pathway that their identifiers have in BiGG, VMH, KEGG or MetaCyc, so a group may be only a fragment of its pathway.

reaction | equation | compartment | EC | gene rule | PMID
Benzoate CoA ligase | ATP + CoA + 4 H+ + Benzoate -> AMP + Diphosphate + Benzoyl-CoA | cytosol | 6.2.1.25 | WP_081662847.1 | -
Benzoylsuccinyl-CoA thiolase | CoA + 4 H+ + O-Succinylbenzoyl-CoA <-> Succinyl-CoA + Benzoyl-CoA | cytosol | - | - | -
Benzylsuccinate CoA-transferase | Succinyl-CoA + Benzylsuccinate <-> Succinate + Benzylsuccinyl-CoA | cytosol | 2.8.3.15 | - | -
4-hydroxybenzoate--coenzyme A ligase | 4-Hydroxybenzoate + ATP + CoA -> AMP + Diphosphate + 4 hydroxybenoyl CoA | cytosol | 6.2.1.27 | WP_081662847.1 | -
4-hydroxybenzoylCoA reducatse | 6 H+ + 4 hydroxybenoyl CoA + Ferredoxin (reduced form 4:2) -> H2O + Benzoyl-CoA + Ferredoxin (oxidized form 4:2) | cytosol | - | - | -
Benzylsuccinyl-CoA dehydrogenase | FADH2 + E-Phenylitaconyl-CoA -> FAD + Benzylsuccinyl-CoA | cytosol | - | - | -
Benzylsuccinate synthase | Fumarate + Toluene <-> Benzylsuccinate | cytosol | 4.1.99.11 | - | -
Phenylitaconyl-CoA hydratase | H2O + E-Phenylitaconyl-CoA <-> (Hydroxymethylphenyl)succinyl-CoA | cytosol | 4.2.1.- | - | -
2-[hydroxy(phenyl)methyl]-succinyl-CoA dehydrogenase | NAD+ + (Hydroxymethylphenyl)succinyl-CoA <-> H+ + NADH + O-Succinylbenzoyl-CoA | cytosol | - | - | -